RNA biosynthesis > transcriptional regulation > AP2/ERF  transcription factor superfamily > transcription factor (ERF)
Brassica napus, MapMan bin assignment (PLAZA 5.0)

Identifier: 15.5.7.1
Parent bin: RNA biosynthesis > transcriptional regulation > AP2/ERF  transcription factor superfamily

Genes assigned to this bin (251):
A01p04030, A01p09560, A01p09580, A01p15100, A01p19350, A01p31790, A01p31810, A01p34370, A01p37520, A01p38810, A01p39460, A02p01850, A02p02240, A02p04990, A02p05810, A02p11160, A02p15150, A02p17190, A02p28280, A02p30960, A02p39880, A02p41580, A02p41780, A02p43470, A03p03190,
A03p05940, A03p06270, A03p08930, A03p09630, A03p15220, A03p17450, A03p29130, A03p38690, A03p39210, A03p39940, A03p41680, A03p47190, A03p47200, A03p54730, A03p56900, A03p56920, A03p57610, A03p62900, A04p19660, A04p19670, A04p24070, A04p25930, A04p33510, A04p34970, A05p01490,
A05p05010, A05p11910, A05p14430, A05p18550, A05p28600, A05p32860, A05p34260, A05p35140, A06p01150, A06p02980, A06p08720, A06p11370, A06p28550, A06p31550, A06p35940, A06p36120, A06p42400, A06p45180, A06p45190, A07p09250, A07p09260, A07p11240, A07p11250, A07p11440, A07p12330,
A07p14120, A07p16920, A07p25640, A07p30250, A07p30850, A07p31970, A07p34940, A07p38560, A08p01380, A08p01780, A08p13170, A08p13180, A08p16870, A08p20280, A08p20730, A08p25650, A08p25660, A08p25850, A08p26680, A08p28390, A08p31620, A09p06200, A09p06260, A09p07350, A09p08820,
A09p20460, A09p22940, A09p22960, A09p37670, A09p37700, A09p37880, A09p39470, A09p53700, A09p61470, A09p63490, A09p63550, A09p67080, A09p67890, A09p69330, A10p02340, A10p02810, A10p04760, A10p07930, A10p10810, A10p19930, A10p21000, A10p24460, A10p24870, A10p26540, A10p29320,
BNapus_Darmor_BZH_scaffold_38p02120, C01p04350, C01p04380, C01p11130, C01p11150, C01p18980, C01p24410, C01p40700, C01p40710, C01p43770, C01p47540, C01p49370, C01p50320, C02p03210, C02p06060, C02p06480, C02p10020, C02p18490, C02p24880, C02p44770, C02p48570, C02p59780, C02p61520, C02p61690, C03p03610,
C03p06970, C03p07250, C03p10410, C03p11200, C03p17780, C03p20630, C03p30480, C03p35360, C03p46820, C03p47580, C03p48440, C03p51060, C03p61420, C03p65230, C03p73310, C03p74770, C03p75030, C03p75060, C03p85810, C03p91190, C03p91800, C04p01690, C04p05840, C04p15470, C04p19200,
C04p55290, C04p55300, C04p60740, C04p71270, C04p72870, C05p02150, C05p02560, C05p04460, C05p10310, C05p13500, C05p24970, C05p26960, C05p27280, C05p27390, C05p44010, C05p49570, C05p52020, C05p53140, C06p05890, C06p08950, C06p14500, C06p27630, C06p35000, C06p35760, C06p37550,
C06p41370, C06p46730, C07p14300, C07p14310, C07p17000, C07p17020, C07p17230, C07p18240, C07p20780, C07p24740, C07p30930, C07p30970, C07p34930, C07p42460, C07p42650, C07p45290, C07p45300, C07p53070, C07p55150, C07p55160, C07p55170, C07p55820, C07p60580, C08p09950, C08p10470,
C08p17120, C08p21710, C08p36480, C08p45040, C08p46940, C08p47050, C08p51350, C08p52230, C09p00020, C09p06850, C09p06920, C09p08290, C09p10130, C09p25840, C09p29620, C09p29630, C09p39870, C09p43100, C09p50670, C09p56330, C09p57920, C09p63190, C09p63730, C09p65690, C09p69460,
C09p69690
